Organism: Ceratophyllum demersum
Source: MapMan bin assignment (PLAZA 5.0)

Genes assigned to this bin (2):
- CDE02G2408
- CDE04G0123

MapMan bin: Protein biosynthesis > ribosome biogenesis > large ribosomal subunit (LSU) > LSU processome > pre-60S ribosomal subunit nuclear assembly > assembly factor (NOP15)
Identifier: 17.1.2.2.1.7
Parent bin: Protein biosynthesis > ribosome biogenesis > large ribosomal subunit (LSU) > LSU processome > pre-60S ribosomal subunit nuclear assembly
